IMP biosynthesis via salvage pathway in Mycobacterium shottsii

Class: Purine metabolism. Proteins placed by automatic annotation (unreviewed entries).

Sub-pathway: IMP from hypoxanthine
Step 1 of 1: hypoxanthine phosphoribosyltransferase (EC 2.4.2.8). Genes: hpt (MSHO_06270, A0A7I7L708)
  IMP + diphosphate = hypoxanthine + 5-phospho-alpha-D-ribose 1-diphosphate [RHEA:17973]
  GMP + diphosphate = guanine + 5-phospho-alpha-D-ribose 1-diphosphate [RHEA:25424]
